Predicted complex DYNC1I1-DYNC1LI2-DYNLL1-DYNLL2 and others
Organism: Homo sapiens
Complex Portal accession: CPX-15172

Components:
- DYNC1I1 (Cytoplasmic dynein 1 intermediate chain 1, UniProt O14576)
- DYNC1LI2 (Cytoplasmic dynein 1 light intermediate chain 2, UniProt O43237)
- DYNLL1 (Dynein light chain 1, cytoplasmic, UniProt P63167)
- MORC3 (MORC family CW-type zinc finger protein 3, UniProt Q14149)
- ZNF710 (Zinc finger protein 710, UniProt Q8N1W2)
- DYNLL2 (Dynein light chain 2, cytoplasmic, UniProt Q96FJ2)
- ZNF608 (Zinc finger protein 608, UniProt Q9ULD9)

hu.MAP: huMAP3_07734.1
Evidence: machine learning method evidence used in automatic assertion (ECO:0008004)